Organism: Vagococcus penaei CD276T, genome GCF_001998885.1 (Bacilli); 2 of 6 orthologous groups of one pathway present.

- GdhA, Glutamate dehydrogenase (COG0334; EC 1.4.1.2;EC 1.4.1.4): BW732_RS00810 (WP_077275007.1, 449 aa)
  L-glutamate + NAD(+) + H2O = 2-oxoglutarate + NH4(+) + NADH + H(+); L-glutamate + NADP(+) + H2O = 2-oxoglutarate + NH4(+) + NADPH + H(+)
- GlnA, Glutamine synthetase (COG0174; EC 6.3.1.2): BW732_RS02295 (WP_077275274.1, 445 aa)
  L-glutamate + NH4(+) + ATP = L-glutamine + ADP + phosphate + H(+)
Not found in this genome: GltB1 (COG0067), GltB2 (COG0069), GltB3 (COG0070), GltD (COG0493)

Pathway or system: Glutamine biosynthesis.
